Complex: Predicted complex GET4-PDE12
Organism: Homo sapiens
Complex Portal accession: CPX-18048

Components:
- PDE12 (2',5'-phosphodiesterase 12, UniProt Q6L8Q7)
- GET4 (Golgi to ER traffic protein 4 homolog, UniProt Q7L5D6)

hu.MAP: huMAP3_05523.1
Evidence: machine learning method evidence used in automatic assertion (ECO:0008004)